formaldehyde oxidation II (glutathione-dependent)

Organism: Brassica rapa FPsc
Source: Brapa_FPscCyc table of 20180702 (computationally predicted pathway/genome database)

Reactions in order:
1. formaldehyde + glutathione => S-(hydroxymethyl)glutathione (EC 4.4.1.22; RXN-2961; spontaneous)
   enzyme: S-(hydroxymethyl)glutathione synthase, encoded by Brara.F03778, Brara.I01811
2. S-(hydroxymethyl)glutathione + NAD(P)+ => S-formylglutathione + NAD(P)H + H+ (EC 1.1.1.284; RXN-2962)
   enzyme: formaldehyde dehydrogenase, encoded by Brara.F03778, Brara.I01811
3. S-formylglutathione + H2O => H+ + formate + glutathione (EC 3.1.2.12; S-FORMYLGLUTATHIONE-HYDROLASE-RXN)
   enzyme: S-formylglutathione hydrolase, encoded by Brara.C02124, Brara.E00227

Genes (4): Brara.F03778, Brara.I01811, Brara.C02124, Brara.E00227

Identifier: PWY-1801
Synonyms: formaldehyde oxidation II (GSH-dependent)
Pathway class: Formaldehyde Oxidation
Evidence in the reference record: experimental

Summary (from the reference record of this pathway):
This pathway is required for the detoxification of formaldehyde and occurs in both bacteria and eukaryotes. Two enzymes involved in this pathway have been characterized in Arabidopsis thaliana: S-formylglutathione hydrolase [PMID 11888210] and glutathione-dependent formaldehyde dehydrogenase [PMID 8944774, 17087482].
